A KEGG organism pathway
Organism: Ectopseudomonas composti ODT-54
Derived from the reference map by orthology, which does not show that the pathway is active here.
Only part of this genome's gene assignments is listed here.

[Reaction sequence 1 (genes listed for only part of it)]
1. Nitrate => Nitrite. Reaction R00791 or R00794 or R00796 or R00798.
2. Nitrite => Ammonia. Ammonia + 3 NAD+ + 2 H2O <=> Nitrite + 3 NADH + 3 H+ (R00787, EC 1.7.1.4). Catalysed by nitrite reductase [NAD(P)H] large subunit: nirB (L0Y47_13340). Alternatively: Ammonia + 3 NADP+ + 2 H2O <=> Nitrite + 3 NADPH + 3 H+ (R00789, EC 1.7.1.4). Catalysed by nitrite reductase [NAD(P)H] large subunit: nirB.

[Further reactions]
L-Glutamate <=> Ammonia. L-Glutamate + NADP+ + H2O <=> 2-Oxoglutarate + Ammonia + NADPH + H+ (R00248, EC 1.4.1.13, 1.4.1.4). Catalysed by glutamate dehydrogenase (NADP+): gdhA (L0Y47_09675); glutamate synthase (NADPH) large chain: gltB (L0Y47_02850).
L-Glutamine => L-Glutamate. 2 L-Glutamate + NADP+ <=> L-Glutamine + 2-Oxoglutarate + NADPH + H+ (R00114, EC 1.4.1.13). Catalysed by glutamate synthase (NADPH) large chain: gltB.

Name of this pathway: Nitrogen metabolism - Ectopseudomonas composti ODT-54
KEGG pathway ecop00910
Class: Metabolism > Energy metabolism

[Modules complete in this genome]
Assimilatory nitrate reduction, nitrate => ammonia (M00531)
